Spermidine biosynthesis in Micromonospora carbonacea

Class: Amine and polyamine biosynthesis. Proteins placed by automatic annotation (unreviewed entries).

Sub-pathway: spermidine from putrescine
Step 1 of 1: spermidine synthase (EC 2.5.1.16). Genes: speE (GA0070563_107278, A0A1C4Z5I5)
  S-adenosyl 3-(methylsulfanyl)propylamine + putrescine = S-methyl-5'-thioadenosine + spermidine + H(+) [RHEA:12721]
